Organism: Pseudonocardia kunmingensis. Proteins placed by automatic annotation (unreviewed entries).

Sub-pathway: UMP from uracil
Step 1 of 1: uracil phosphoribosyltransferase (EC 2.4.2.9). Genes: upp (FB558_2021, A0A543E0X3)
  UMP + diphosphate = 5-phospho-alpha-D-ribose 1-diphosphate + uracil [RHEA:13017]

Pathway: UMP biosynthesis via salvage pathway (pyrimidine metabolism) in Pseudonocardia kunmingensis.
